Pathway: Cysteine and methionine metabolism - Dehalogenimonas etheniformans
KEGG pathway deth00270
Organism: Dehalogenimonas etheniformans (Prokaryotes > Bacteria > Chloroflexota > Dehalogenimonas)
The steps and any description are KEGG's general ones. This genome's genes are matched to them by orthology.
Only part of this genome's gene assignments is listed here.
Class: Metabolism > Amino acid metabolism

[Cysteine biosynthesis, serine => cysteine (module M00021, complete in this genome)]
Step 1: L-Serine <=> O-Acetyl-L-serine. L-Serine + Acetyl-CoA <=> O-Acetyl-L-serine + CoA (R00586, EC 2.3.1.30). Catalysed by serine O-acetyltransferase: cysE (HX448_08725).
Step 2: O-Acetyl-L-serine + Hydrogen sulfide => L-Cysteine. O-Acetyl-L-serine + Hydrogen sulfide <=> L-Cysteine + Acetate (R00897, EC 2.5.1.47). Catalysed by cysteine synthase: cysK (HX448_08670), cysK (HX448_09970).

[Methionine biosynthesis, aspartate => homoserine => methionine (module M00017, partly present)]
Step 1: L-Aspartate => 4-Phospho-L-aspartate. ATP + L-Aspartate <=> ADP + 4-Phospho-L-aspartate (R00480, EC 2.7.2.4). Catalysed by aspartate kinase: HX448_01850.
Step 2: 4-Phospho-L-aspartate => L-Aspartate 4-semialdehyde. L-Aspartate 4-semialdehyde + Orthophosphate + NADP+ <=> 4-Phospho-L-aspartate + NADPH + H+ (R02291, EC 1.2.1.11). Catalysed by aspartate-semialdehyde dehydrogenase: HX448_07275.
Step 3: L-Aspartate 4-semialdehyde <=> L-Homoserine. L-Homoserine + NAD+ <=> L-Aspartate 4-semialdehyde + NADH + H+ (R01773, EC 1.1.1.3). Catalysed by homoserine dehydrogenase: HX448_07005. Alternatively: L-Homoserine + NADP+ <=> L-Aspartate 4-semialdehyde + NADPH + H+ (R01775, EC 1.1.1.3). Catalysed by homoserine dehydrogenase: HX448_07005.
Step 4: L-Homoserine <=> O-Succinyl-L-homoserine. Succinyl-CoA + L-Homoserine <=> CoA + O-Succinyl-L-homoserine (R01777, EC 2.3.1.46). Catalysed by homoserine O-acetyltransferase/O-succinyltransferase: HX448_09980.
Step 5: O-Succinyl-L-homoserine => L-Cystathionine. Reaction R03260.
Step 6: From the product of step 3: L-Homoserine => O-Phospho-L-homoserine. Reaction R01771.
Step 7: O-Phospho-L-homoserine => L-Cystathionine. Reaction R13363.
Step 8: L-Cystathionine => L-Homocysteine. L-Cystathionine + H2O <=> L-Homocysteine + Ammonia + Pyruvate (R01286, EC 4.4.1.13). Catalysed by cysteine-S-conjugate beta-lyase: HX448_09065.
Step 9: L-Homocysteine => L-Methionine. Reaction R00946 or R04405.

[Methionine degradation (module M00035, partly present)]
Step 1: L-Methionine => S-Adenosyl-L-methionine. Orthophosphate + Diphosphate + S-Adenosyl-L-methionine <=> ATP + L-Methionine + H2O (R00177, EC 2.5.1.6). Catalysed by S-adenosylmethionine synthetase: HX448_02845.
Step 2: S-Adenosyl-L-methionine => S-Adenosyl-L-homocysteine. Reaction R04858.
Step 3: S-Adenosyl-L-homocysteine => L-Homocysteine. S-Adenosyl-L-homocysteine + H2O <=> Adenosine + L-Homocysteine (R00192, EC 3.13.2.1). Catalysed by adenosylhomocysteinase: HX448_02850.
Step 4: L-Serine + L-Homocysteine => L-Cystathionine. Reaction R01290.

[Further reactions]
- 5'-Methylthioadenosine => S-Methyl-5-thio-D-ribose 1-phosphate. 5'-Methylthioadenosine + Orthophosphate <=> Adenine + S-Methyl-5-thio-D-ribose 1-phosphate (R01402, EC 2.4.2.28). Catalysed by 5'-methylthioadenosine phosphorylase: mtnP (HX448_02870).
- S-Methyl-5-thio-D-ribose 1-phosphate <=> S-Methyl-5-thio-D-ribulose 1-phosphate (R04420, EC 5.3.1.23). Catalysed by methylthioribose-1-phosphate isomerase: mtnA (HX448_02875).
- 2-Hydroxy-3-keto-5-methylthiopentenyl-1-phosphate => 1,2-Dihydroxy-5-(methylthio)pent-1-en-3-one. 2-Hydroxy-3-keto-5-methylthiopentenyl-1-phosphate + H2O <=> 1,2-Dihydroxy-5-(methylthio)pent-1-en-3-one + Orthophosphate (R07394, EC 3.1.3.87). Catalysed by 2-hydroxy-3-keto-5-methylthiopentenyl-1-phosphate phosphatase: HX448_05985.
- Methanethiol => L-Methionine. O-Acetyl-L-homoserine + Methanethiol <=> L-Methionine + Acetate (R00651, EC 2.5.1.49). Catalysed by O-acetylhomoserine (thiol)-lyase: HX448_09985.
- L-Aspartate 4-semialdehyde => L-Homocysteine. Hydrogen sulfide + L-Aspartate 4-semialdehyde + 2 Reduced ferredoxin + 2 H+ <=> L-Homocysteine + H2O + 2 Oxidized ferredoxin (R12505, EC 2.8.1.16). Catalysed by L-aspartate semialdehyde sulfurtransferase: HX448_05545.
- L-Homoserine => O-Acetyl-L-homoserine. Acetyl-CoA + L-Homoserine <=> CoA + O-Acetyl-L-homoserine (R01776, EC 2.3.1.31). Catalysed by homoserine O-acetyltransferase/O-succinyltransferase: HX448_09980.
- O-Acetyl-L-homoserine => L-Homocysteine. O-Acetyl-L-homoserine + Hydrogen sulfide <=> L-Homocysteine + Acetate (R01287, EC 2.5.1.49). Catalysed by O-acetylhomoserine (thiol)-lyase: HX448_09985.
- O-Acetyl-L-homoserine => L-Homocysteine. O-Acetyl-L-homoserine + Thiosulfate + Thioredoxin + H+ <=> L-Homocysteine + Sulfite + Thioredoxin disulfide + Acetate (R02026). Catalysed by O-acetylhomoserine (thiol)-lyase: HX448_09985.
- 2-Oxobutanoate <=> (S)-2-Aminobutanoate. (S)-2-Aminobutanoate + 2-Oxoglutarate <=> 2-Oxobutanoate + L-Glutamate (R10991, EC 2.6.1.42). Catalysed by branched-chain amino acid aminotransferase: HX448_01750.
- L-Cysteine <=> Pyruvate. L-Cysteine + H2O <=> Hydrogen sulfide + Pyruvate + Ammonia (R00782, EC 4.4.1.13). Catalysed by cysteine-S-conjugate beta-lyase: HX448_09065.
- L-Cysteine <=> D-Cysteine (R00903, EC 5.1.1.10). Catalysed by amino-acid racemase: HX448_09525.
- L-Cystine => Thiocysteine. L-Cystine + H2O <=> Pyruvate + Ammonia + Thiocysteine (R02408, EC 4.4.1.13). Catalysed by cysteine-S-conjugate beta-lyase: HX448_09065.
- 3-Phosphonooxypyruvate <=> 3-Phospho-D-glycerate. 3-Phospho-D-glycerate + NAD+ <=> 3-Phosphonooxypyruvate + NADH + H+ (R01513, EC 1.1.1.95). Catalysed by D-3-phosphoglycerate dehydrogenase / 2-oxoglutarate reductase: HX448_06415.
- O-Phospho-L-serine => L-Cysteine. O-Phospho-L-serine + Hydrogen sulfide <=> L-Cysteine + Orthophosphate (R07274, EC 2.5.1.47). Catalysed by cysteine synthase: cysK.
- (2R)-3-Sulfolactate <=> 3-Sulfopyruvate. (2R)-3-Sulfolactate + NAD+ <=> 3-Sulfopyruvate + NADH + H+ (R07136, EC 1.1.1.37). Catalysed by malate dehydrogenase: mdh (HX448_07750).

[Modules complete in this genome]
- Cysteine biosynthesis, serine => cysteine (M00021)
